mTOR signaling pathway - Bombus bifarius (two-form bumblebee)
KEGG pathway bbif04150
Organism: Bombus bifarius (two-form bumblebee) (Eukaryotes > Animals > Insects > Hymenoptera)
Derived from the reference map by orthology, which does not show that the pathway is active here.
Class: Environmental Information Processing > Signal transduction

Interactions and regulation (reference wiring, genes placed by orthology)
  Key: -> activation, -| inhibition, => induced expression, =| repressed expression, --- binding, -+- dissociation, ..> indirect effect, -/- lost interaction, ... state change.
  mio group (mio, Nup44A, Wdr24, Wdr59, Sec13) -| Iml1/Nprl2/Nprl3
  Iml1/Nprl2/Nprl3 -| RagA-B
  RagA-B --- RagC-D
  mnd/gb --- CD98hc
  AMP -> AMPKalpha
  AMPKalpha -> the complex of Tsc1/gig + TBC1d7 (phosphorylation)
  AMPKalpha -| Tor (phosphorylation)
  the complex of Tsc1/gig + TBC1d7 -| Rheb
  Rheb -> Tor
  Tor --- Lst8; raptor; Tti1
  Tor -> CLIP-190; Lpin; 117206953 [RPS6KB]/117211619 [RPS6KB] (phosphorylation)
  Tor -| Atg1 (phosphorylation)
  117206953 [RPS6KB]/117211619 [RPS6KB] -> eIF4B (phosphorylation)
  the complex of Lkb1 + Mo25 -> AMPKalpha (phosphorylation)
  117205643 [SLC38A9] -> Lamtor1 group (Lamtor1, Lamtor2, Lamtor3, Lamtor4, Lamtor5)
  Lamtor1 group -> the complex of RagA-B + RagC-D
  the complex of RagA-B + RagC-D -> Tor
  Vha55 group (Vha55, Vha44, Vha36-1, Vha26, Vha14-1, Vha13, VhaSFD, 117207127 [ATPeV1A]) -> Lamtor1 group
  117217305 [FNIP2] -> the complex of RagA-B + RagC-D
  Skp2 -| RagA-B (ubiquitination)
  wg group (wg, Wnt10, 117208939 [WNT4], 117204626 [WNT5], 117211507 [WNT6], 117213167 [WNT7], 117212023 [WNT11]) -> the complex of fz/fz2 + arr
  the complex of fz/fz2 + arr -> dsh
  dsh -| 117207988 [GSK3B]
  117207988 [GSK3B] -> the complex of Tsc1/gig + TBC1d7 (phosphorylation)
  fz/fz2 --- arr
  IKKbeta -| the complex of Tsc1/gig + TBC1d7 (phosphorylation)
  Pten -| Phosphatidylinositol-3,4,5-trisphosphate (phosphorylation)
  Phosphatidylinositol-3,4,5-trisphosphate -> Pdk1
  Pdk1 -> Akt (phosphorylation)
  Akt -| PRAS40; the complex of Tsc1/gig + TBC1d7 (phosphorylation)
  PRAS40 -| raptor; Tor
  117210582 [IGF1]/117217269 [INS] -> InR-2/117207938 [INSR]
  InR-2/117207938 [INSR] -> drk; chico
  drk -> Sos
  Sos -> Ras85D
  Ras85D -> Raf
  Raf -> Dsor1 (phosphorylation)
  Dsor1 -> rl (phosphorylation)
  rl -> 117204979 [RPS6KA] (phosphorylation)
  rl -| the complex of Tsc1/gig + TBC1d7 (phosphorylation)
  117204979 [RPS6KA] -| the complex of Tsc1/gig + TBC1d7 (phosphorylation)
  chico -> Pi3K92E/Pi3K21B (phosphorylation)
  Pi3K92E/Pi3K21B -> Phosphatidylinositol-3,4,5-trisphosphate
  Pi3K92E/Pi3K21B -> Tor (phosphorylation)
  Tor --- rictor
  Tor -> Rho1; Pkc53E (phosphorylation)
  rictor --- Sin1
  117206953 [RPS6KB]/117211619 [RPS6KB] -| chico (phosphorylation)

Genes
  117208939: wingless-type MMTV integration site family, member 4 [K00408]
  117204626: wingless-type MMTV integration site family, member 5 [K00444]
  117211507: wingless-type MMTV integration site family, member 6 [K00445]
  117213167: wingless-type MMTV integration site family, member 7 [K00572]
  Pi3K92E (117213983): phosphatidylinositol 4,5-bisphosphate 3-kinase catalytic subunit delta isoform [K00922; EC 2.7.1.153]
  Pten (117210693): phosphatidylinositol 3,4,5-trisphosphate 3-phosphatase and dual-specificity protein phosphatase PTEN isoform X1 [K01110; EC 3.1.3.16, 3.1.3.48, 3.1.3.67]
  Wnt10 (117211508): wingless-type MMTV integration site family, member 10 [K01357]
  117212023: wingless-type MMTV integration site family, member 11 [K01384]
  VhaSFD (117204219): V-type proton ATPase subunit H isoform X1 [K02144]
  117207127: V-type proton ATPase catalytic subunit A [K02145; EC 7.1.2.2]
  Vha55 (117210180): V-type proton ATPase subunit B [K02147]
  Vha44 (117205418): V-type proton ATPase subunit C isoform X1 [K02148]
  Vha36-1 (117207953): V-type proton ATPase subunit D [K02149]
  Vha26 (117205563): V-type proton ATPase subunit E [K02150]
  Vha14-1 (117204956): V-type proton ATPase subunit F [K02151]
  Vha13 (117204188): V-type proton ATPase subunit G [K02152]
  dsh (117216599): segment polarity protein dishevelled [K02353]
  fz2 (117209349): frizzled 5/8 [K02375]
  fz (117210655): frizzled 1/7 [K02432]
  Pi3K21B (117209300): uncharacterized protein LOC117209300 isoform X1 [K02649]
  Pkc53E (117214064): protein kinase C, brain isozyme isoform X1 [K02677; EC 2.7.11.13]
  arr (117211973): low-density lipoprotein receptor-related protein 6 [K03068]
  117207988: protein kinase shaggy-like isoform X1 [K03083; EC 2.7.11.26]
  Sos (117210013): protein son of sevenless isoform X1 [K03099]
  wg (117211540): wingless-type MMTV integration site family, member 1 [K03209]
  eIF4B (117204165): eukaryotic translation initiation factor 4B [K03258]
  eIF4E4 (117205211): eukaryotic translation initiation factor 4E-1A-like isoform X1 [K03259]
  eIF4EHP (117210764): eukaryotic translation initiation factor 4E type 2 isoform X1 [K03259]
  Skp2 (117206349): S-phase kinase-associated protein 2 isoform X1 [K03875]
  drk (117217251): protein enhancer of sevenless 2B [K04364]
  Raf (117205908): raf homolog serine/threonine-protein kinase Raf [K04365; EC 2.7.11.1]
  Dsor1 (117213930): dual specificity mitogen-activated protein kinase kinase dSOR1 [K04368; EC 2.7.12.2]
  Lamtor3 (117210275): ragulator complex protein LAMTOR3 [K04370]
  rl (117205996): mitogen-activated protein kinase 1 [K04371; EC 2.7.11.24]
  117204979: ribosomal protein S6 kinase 2 beta-like isoform X1 [K04373; EC 2.7.11.1]
  Akt (117211499): RAC serine/threonine-protein kinase [K04456; EC 2.7.11.1]
  Rho1 (117211567): ras-like GTP-binding protein Rho1 isoform X1 [K04513]
  117217269: insulin [K04526]
  InR-2 (117206482): insulin-like peptide receptor [K04527; EC 2.7.10.1]
  117207938: insulin-like peptide receptor isoform X1 [K04527; EC 2.7.10.1]
  117206953: ribosomal protein S6 kinase beta-1-like [K04688; EC 2.7.11.1]
  117211619: ribosomal protein S6 kinase beta-1-like [K04688; EC 2.7.11.1]
  117210582: insulin-like growth factor 1 [K05459]
  Pdk1 (117204525): 3-phosphoinositide-dependent protein kinase 1 isoform X1 [K06276; EC 2.7.11.1]
  CD98hc (117207614): solute carrier family 3, member 2 [K06519]
  AMPKalpha (117217265): 5'-AMP-activated protein kinase catalytic subunit alpha-2 [K07198; EC 2.7.11.31]
  Tor (117213553): serine/threonine-protein kinase mTOR [K07203; EC 2.7.11.1]
  raptor (117213708): regulatory-associated protein of mTOR isoform X1 [K07204]
  Tsc1 (117211639): tuberous sclerosis 1 [K07206]
  gig (117212939): tuberous sclerosis 2 [K07207]
  Rheb (117210871): GTP-binding protein Rheb homolog [K07208]
  IKKbeta (117210395): inhibitor of nuclear factor kappa-B kinase subunit beta-like [K07209; EC 2.7.11.10]
  Lkb1 (117210126): serine/threonine-protein kinase STK11 isoform X1 [K07298; EC 2.7.11.1]
  Ras85D (117208409): ras-like protein 1 [K07827]
  Lst8 (117213114): target of rapamycin complex subunit lst8 [K08266]
  rictor (117210083): rapamycin-insensitive companion of mTOR [K08267]
  Atg1 (117209207): serine/threonine-protein kinase unc-51 isoform X1 [K08269; EC 2.7.11.1]
  Mo25 (117215731): calcium binding protein 39 [K08272]
  CLIP-190 (117205991): restin homolog isoform X1 [K10421]
  mnd (117204081): large neutral amino acids transporter small subunit 2 [K13780]
  gb (117204952): Y+L amino acid transporter 2 [K13780]
  Sec13 (117205331): protein SEC13 homolog [K14004]
  Nup44A (117212819): nucleoporin SEH1 isoform X1 [K14299]
  117205643: solute carrier family 38 (sodium-coupled neutral amino acid transporter), member 9 [K14995]
  Lpin (117209339): phosphatidate phosphatase LPIN3 isoform X1 [K15728; EC 3.1.3.4]
  chico (117213506): insulin receptor substrate 1 [K16172]
  PRAS40 (117214825): uncharacterized protein LOC117214825 [K16184]
  RagA-B (117209461): Ras-related GTP-binding protein A/B [K16185]
  RagC-D (117209640): Ras-related GTP-binding protein C/D [K16186]
  Lamtor5 (117205538): ragulator complex protein LAMTOR5 [K16344]
  TBC1d7 (117205669): TBC1 domain family member 7 [K20396]
  Lamtor1 (117211266): ragulator complex protein LAMTOR1 [K20397]
  Lamtor2 (117211950): ragulator complex protein LAMTOR2 [K20398]
  Lamtor4 (117205368): ragulator complex protein LAMTOR4 [K20399]
  117217305: folliculin-interacting protein 2 [K20401]
  Tti1 (117204020): TELO2-interacting protein 1 homolog isoform X1 [K20403]
  Iml1 (117213473): GATOR complex protein Iml1 isoform X1 [K20404]
  Nprl2 (117212098): GATOR complex protein NPRL2 isoform X1 [K20405]
  Nprl3 (117211967): GATOR complex protein NPRL3 isoform X1 [K20406]
  mio (117212291): GATOR complex protein MIOS-B [K20407]
  Wdr24 (117215814): GATOR complex protein WDR24 [K20408]
  Wdr59 (117211378): GATOR complex protein WDR59 isoform X1 [K20409]
  Sin1 (117205938): target of rapamycin complex 2 subunit MAPKAP1 [K20410]
